L-valine biosynthesis in Bradyrhizobium oligotrophicum S58

Class: Amino-acid biosynthesis. Proteins placed by automatic annotation (unreviewed entries).

Sub-pathway: L-valine from pyruvate
Step 1 of 4: acetolactate synthase (EC 2.2.1.6). Genes: S58_20410 (M4Z3V0), S58_20390 (M4Z535)
  2 pyruvate + H(+) = (2S)-2-acetolactate + CO2 [RHEA:25249]
Step 2 of 4: ketol-acid reductoisomerase (NADP(+)) (EC 1.1.1.86); ketol-acid reductoisomerase [NAD(P)(+)] (EC 1.1.1.383). Genes: ilvC (S58_20440, M4Z539)
  (2R)-2,3-dihydroxy-3-methylbutanoate + NADP(+) = (2S)-2-acetolactate + NADPH + H(+) [RHEA:22068]
  (2R,3R)-2,3-dihydroxy-3-methylpentanoate + NADP(+) = (S)-2-ethyl-2-hydroxy-3-oxobutanoate + NADPH + H(+) [RHEA:13493]
Step 3 of 4: dihydroxy-acid dehydratase (EC 4.2.1.9). Genes: ilvD (S58_48700, M4ZAR6), ilvD (S58_52880, M4ZBZ7)
  (2R)-2,3-dihydroxy-3-methylbutanoate = 3-methyl-2-oxobutanoate + H2O [RHEA:24809]
  (2R,3R)-2,3-dihydroxy-3-methylpentanoate = (S)-3-methyl-2-oxopentanoate + H2O [RHEA:27694]
Step 3 of 4: dihydroxy-acid dehydratase (EC 4.2.1.9). Genes: ilvD (S58_35570, M4ZTD1)
  (2R,3R)-2,3-dihydroxy-3-methylpentanoate = (S)-3-methyl-2-oxopentanoate + H2O [RHEA:27694]
  (2R)-2,3-dihydroxy-3-methylbutanoate = 3-methyl-2-oxobutanoate + H2O [RHEA:24809]
Step 4 of 4: branched-chain-amino-acid transaminase (EC 2.6.1.42). Genes: S58_62120 (M4ZFB2)
  L-leucine + 2-oxoglutarate = 4-methyl-2-oxopentanoate + L-glutamate [RHEA:18321]
  L-valine + 2-oxoglutarate = 3-methyl-2-oxobutanoate + L-glutamate [RHEA:24813]
  L-isoleucine + 2-oxoglutarate = (S)-3-methyl-2-oxopentanoate + L-glutamate [RHEA:24801]
